A KEGG organism pathway
Organism: Streptomyces castrisilvae (Prokaryotes > Bacteria > Actinomycetota > Streptomyces)
Genes are placed on KEGG's reference pathway by orthology. The organism may not use every step.
Only part of this genome's gene assignments is listed here.

## Reaction sequence 1 (genes listed for only part of it)
1. D-Glucose 1-phosphate => dTDP-glucose. Reaction R02328.
2. dTDP-glucose => dTDP-4-oxo-6-deoxy-D-glucose. Reaction R06513.
3. dTDP-4-oxo-6-deoxy-D-glucose <=> dTDP-4-dehydro-beta-L-rhamnose (R06514, EC 5.1.3.13). Catalysed by dTDP-4-dehydrorhamnose 3,5-epimerase: rfbC (P8A18_10005).
4. dTDP-4-dehydro-beta-L-rhamnose => dTDP-L-rhamnose. dTDP-L-rhamnose + NADP+ <=> dTDP-4-dehydro-beta-L-rhamnose + NADPH + H+ (R02777, EC 1.1.1.133). Catalysed by dTDP-4-dehydrorhamnose reductase: rfbD (P8A18_10010).

## Further reactions
  GDP-mannose => GDP-4-dehydro-6-deoxy-D-mannose. GDP-mannose <=> GDP-4-dehydro-6-deoxy-D-mannose + H2O (R00888, EC 4.2.1.47). Catalysed by GDPmannose 4,6-dehydratase: gmd (P8A18_01445).
  D-Mannose 1-phosphate <=> GDP-mannose. GTP + D-Mannose 1-phosphate <=> Diphosphate + GDP-mannose (R00885, EC 2.7.7.13). Catalysed by mannose-1-phosphate guanylyltransferase: P8A18_12240.
  D-Glucose 1-phosphate <=> UDP-glucose. UTP + D-Glucose 1-phosphate <=> Diphosphate + UDP-glucose (R00289, EC 2.7.7.9). Catalysed by UTP--glucose-1-phosphate uridylyltransferase: galU (P8A18_10065), galU (P8A18_13530).
  N-Acetyl-alpha-D-glucosamine 1-phosphate => UDP-N-acetyl-alpha-D-glucosamine. UTP + N-Acetyl-alpha-D-glucosamine 1-phosphate <=> Diphosphate + UDP-N-acetyl-alpha-D-glucosamine (R00416, EC 2.7.7.23). Catalysed by bifunctional UDP-N-acetylglucosamine pyrophosphorylase / glucosamine-1-phosphate N-acetyltransferase: glmU (P8A18_12915).

This pathway is O-Antigen nucleotide sugar biosynthesis - Streptomyces castrisilvae.
KEGG pathway scat00541
Class: Metabolism > Glycan biosynthesis and metabolism

## Modules complete in this genome
  dTDP-L-Rha biosynthesis, Glc-1P => dTDP-L-Rha (M00793)
